Clusters of the STRING functional association network
Organism: Alistipes indistinctus YIT 12060

Class II aldolase/adducin N-terminal, and GroES-like superfamily: fucI, EHB92385.1, EHB92386.1, EHB92387.1, EHB92388.1
Rhamnose metabolic process, and Carbohydrate kinase, FGGY: EHB92791.1, EHB92379.1, rhaA, EHB92382.1, EHB92383.1
Mixed, incl. KduI/IolB family, and Glucuronate catabolic process: kduI, EHB93401.1, EHB93402.1, uxaC, EHB92709.1, EHB92710.1, EHB92711.1, kduI-2, EHB92713.1, uxuA, EHB92375.1
Glucuronate catabolic process, and Carbohydrate kinase PfkB: uxaC, EHB92709.1, EHB92710.1, uxuA, EHB92375.1
Mixed, incl. Glycoside hydrolase-type carbohydrate-binding, and Major Facilitator Superfamily: mnmA, EHB93325.1, EHB93492.1, EHB92606.1, EHB92610.1, EHB92656.1, EHB92723.1, EHB92725.1, EHB92783.1, EHB92784.1, EHB92785.1, EHB92793.1, EHB92351.1, EHB92406.1, EHB91318.1, EHB91336.1, EHB91337.1, EHB91487.1, EHB91998.1, EHB91999.1, EHB92001.1, EHB92002.1, EHB92003.1, EHB92004.1
Mixed, incl. Glycoside hydrolase-type carbohydrate-binding, and Fatty acid degradation: mnmA, EHB93325.1, EHB93492.1, EHB92606.1, EHB92610.1, EHB92656.1, EHB92723.1, EHB92725.1, EHB92783.1, EHB92784.1, EHB92785.1, EHB92793.1, EHB92351.1, EHB92406.1, EHB91318.1, EHB91487.1
Glycoside hydrolase-type carbohydrate-binding, and Fibronectin type III-like domain: EHB93492.1, EHB92606.1, EHB92610.1, EHB92656.1, EHB92725.1, EHB92785.1, EHB92793.1, EHB92351.1, EHB92406.1, EHB91318.1
Fatty acid degradation, and Glycosyl hydrolase family 92: EHB92606.1, EHB92610.1, EHB92656.1, EHB92725.1, EHB91318.1
Fibronectin type III-like domain, and Glycoside hydrolase 97: EHB93492.1, EHB92785.1, EHB92793.1, EHB92351.1, EHB92406.1
Mixed, incl. Homoserine kinase activity, and tRNA-specific 2-thiouridylase: mnmA, EHB93325.1, EHB92723.1, EHB92783.1, EHB92784.1
Carbon metabolism, and Branched-chain amino acid metabolic process: EHB93263.1, EHB93264.1, eno, EHB93369.1, EHB93421.1, pgk, pckA, EHB93485.1, EHB93028.1, EHB93038.1, EHB93099.1, EHB93215.1, EHB93222.1, EHB92922.1, EHB92924.1, EHB92947.1, EHB92536.1, EHB92539.1, EHB92696.1, EHB92752.1, EHB92753.1, EHB92754.1, EHB92776.1, mdh, EHB92317.1, EHB92384.1, EHB92389.1, EHB92390.1, EHB92391.1, EHB92411.1, EHB92426.1, EHB92427.1, EHB92428.1, ilvD, leuB, pgi, gpmA, pfkA, tpiA, EHB91595.1, EHB91746.1, EHB91747.1, EHB91763.1, EHB91797.1, EHB91821.1, EHB92007.1, EHB92097.1, EHB92098.1, EHB92099.1, EHB92100.1, EHB92178.1, leuD, leuC, leuA
Mixed, incl. Beta-lactamase, and dUTP metabolic process: EHB91998.1, EHB91999.1, EHB92001.1, EHB92002.1, EHB92003.1, EHB92004.1
Carbon metabolism, and Branched-chain amino acid metabolic process: EHB93263.1, EHB93264.1, eno, EHB93369.1, EHB93421.1, pgk, pckA, EHB93485.1, EHB93028.1, EHB93038.1, EHB93099.1, EHB93215.1, EHB93222.1, EHB92922.1, EHB92947.1, EHB92539.1, EHB92696.1, EHB92752.1, EHB92753.1, EHB92754.1, mdh, EHB92317.1, EHB92384.1, EHB92389.1, EHB92390.1, EHB92391.1, EHB92411.1, EHB92426.1, EHB92427.1, EHB92428.1, ilvD, leuB, pgi, gpmA, pfkA, tpiA, EHB91595.1, EHB91746.1, EHB91747.1, EHB91797.1, EHB91821.1, EHB92097.1, EHB92098.1, EHB92099.1, EHB92100.1, EHB92178.1, leuD, leuC, leuA
Citrate cycle (TCA cycle), and Glycolytic process: EHB93263.1, EHB93264.1, eno, EHB93369.1, EHB93421.1, pgk, pckA, EHB93485.1, EHB93028.1, EHB93038.1, EHB93099.1, EHB93215.1, EHB93222.1, EHB92922.1, EHB92539.1, EHB92752.1, EHB92753.1, EHB92754.1, mdh, EHB92317.1, EHB92384.1, EHB92389.1, EHB92390.1, EHB92391.1, EHB92411.1, pgi, gpmA, pfkA, tpiA, EHB91595.1, EHB91746.1, EHB91747.1, EHB91797.1, EHB91821.1, EHB92097.1, EHB92098.1, EHB92099.1, EHB92100.1
Mixed, incl. Iron-sulfur cluster assembly, and Protein dephosphorylation: EHB93226.1, EHB93227.1, EHB93228.1, EHB93229.1, EHB92634.1, EHB91636.1, EHB91637.1, EHB91638.1, EHB91639.1, EHB91640.1, EHB91641.1
Citrate cycle (TCA cycle), and Malate metabolic process: EHB93263.1, EHB93264.1, EHB93369.1, pckA, EHB93485.1, EHB93028.1, EHB93222.1, EHB92922.1, EHB92539.1, EHB92752.1, EHB92753.1, EHB92754.1, mdh, EHB92317.1, EHB92384.1, EHB92389.1, EHB92390.1, EHB92391.1, EHB91595.1, EHB92097.1, EHB92098.1, EHB92099.1, EHB92100.1
Mixed, incl. Molecular carrier activity, and Protein dephosphorylation: EHB91636.1, EHB91637.1, EHB91638.1, EHB91639.1, EHB91640.1, EHB91641.1
Citrate cycle (TCA cycle): EHB93263.1, EHB93264.1, EHB93369.1, pckA, EHB93222.1, EHB92922.1, EHB92539.1, EHB92752.1, EHB92753.1, EHB92754.1, mdh, EHB92317.1, EHB91595.1, EHB92097.1, EHB92098.1, EHB92099.1, EHB92100.1
SUF system FeS cluster assembly, SufBD, and Aminotransferase class V domain: EHB93226.1, EHB93227.1, EHB93228.1, EHB93229.1, EHB92634.1
Mixed, incl. Anion transport, and N-acetyltransferase activity: EHB92971.1, pstB, EHB92973.1, EHB92974.1, EHB92975.1, tpx, EHB92977.1, EHB92979.1, EHB92980.1, EHB92699.1, EHB92755.1, ppk, EHB91413.1, EHB91414.1, EHB91450.1, EHB91697.1, EHB91698.1, EHB91699.1, EHB91700.1, EHB91796.1, EHB91244.1
Mixed, incl. Phosphate ion transport, and Dephosphorylation: EHB92971.1, pstB, EHB92973.1, EHB92974.1, EHB92975.1, tpx, EHB92977.1, EHB92979.1, EHB92980.1, EHB92699.1, ppk, EHB91413.1, EHB91414.1, EHB91450.1, EHB91796.1, EHB91244.1
Mixed, incl. Phosphate ion transport, and Dephosphorylation: EHB92971.1, pstB, EHB92973.1, EHB92974.1, EHB92975.1, tpx, EHB92977.1, EHB92979.1, EHB92980.1, EHB92699.1, EHB91450.1
Phosphate ion transport: EHB92971.1, pstB, EHB92973.1, EHB92974.1, EHB92975.1
Tricarboxylic acid cycle, and Malate metabolic process: EHB93263.1, EHB93264.1, EHB93369.1, EHB92922.1, mdh, EHB92317.1
Mixed, incl. dephospho-CoA kinase activity, and Organic anion transmembrane transporter activity: ppk, EHB91413.1, EHB91414.1, EHB91796.1, EHB91244.1
Mixed, incl. Protein of unknown function DUF3795, and Acetyltransferase (GNAT) domain: EHB92755.1, EHB91697.1, EHB91698.1, EHB91699.1, EHB91700.1
Mixed, incl. Citrate transporter, and Phosphorus-oxygen lyase activity: EHB92422.1, dacA, EHB92425.1, EHB91408.1, EHB91409.1, EHB91410.1
Mixed, incl. Ferric iron binding, and Cell motility: EHB92862.1, EHB92706.1, EHB92707.1, EHB92358.1, EHB92359.1, EHB92360.1, EHB91581.1, EHB91582.1, EHB91646.1, EHB91647.1, EHB91648.1, EHB91650.1, EHB91653.1, EHB91654.1, EHB91655.1, EHB91656.1, EHB91831.1
Mixed, incl. Cell motility, and tRNA-specific 2-thiouridylase: EHB91646.1, EHB91647.1, EHB91648.1, EHB91650.1, EHB91653.1, EHB91654.1, EHB91655.1, EHB91656.1
Ferric iron binding, and Negative regulation of RNA metabolic process: EHB92358.1, EHB92359.1, EHB92360.1, EHB91581.1, EHB91582.1, EHB91831.1
Mixed, incl. DNA methylation on cytosine, and HNH nuclease: metK, EHB92363.1, EHB92365.1, EHB92366.1, EHB91352.1, EHB91353.1, EHB91897.1, EHB91898.1, EHB91899.1, EHB91995.1, mscL
Mixed, incl. DNA methylation on cytosine, and Prolyl oligopeptidase family: metK, EHB91352.1, EHB91353.1, EHB91995.1, mscL
Mixed, incl. Pyridoxine metabolic process, and YjbR: EHB93318.1, EHB93125.1, EHB93128.1, EHB93129.1, EHB93001.1, EHB91535.1, EHB91537.1, pdxH, EHB91539.1, pdxJ, EHB91832.1, EHB91833.1, EHB91834.1, EHB91835.1, EHB92135.1
Mixed, incl. Pyridoxine metabolic process, and Choloylglycine hydrolase/NAAA C-terminal: EHB93318.1, EHB93125.1, EHB91535.1, EHB91537.1, pdxH, EHB91539.1, pdxJ
Mixed, incl. YjbR, and Serine aminopeptidase, S33: EHB93001.1, EHB91832.1, EHB91833.1, EHB91834.1, EHB91835.1, EHB92135.1
Mixed, incl. Translocase, and Acetyltransferase (GNAT) domain: EHB93352.1, EHB93354.1, EHB93482.1, EHB93483.1, EHB93130.1, EHB93132.1, EHB92575.1, EHB92581.1, EHB91285.1, EHB91286.1, EHB91610.1, xerC-2, EHB91805.1, rnfB, rnfC, rnfD, rnfG, rnfE, rnfA, EHB92139.1, EHB92141.1, nqrF, nqrE, nqrD, nqrC, nqrB, nqrA, EHB92148.1, EHB92149.1, EHB92150.1, rlmH, EHB91218.1
Translocase, and ApbE family: EHB93352.1, EHB91805.1, rnfB, rnfC, rnfD, rnfG, rnfE, rnfA, EHB92139.1, EHB92141.1, nqrF, nqrE, nqrD, nqrC, nqrB, nqrA, EHB92148.1, EHB92149.1, EHB92150.1
Ubiquinone, and ApbE family: EHB93352.1, nqrF, nqrE, nqrD, nqrC, nqrB, nqrA, EHB92148.1, EHB92149.1, EHB92150.1
Ubiquinone: nqrE, nqrD, nqrC, nqrB, nqrA
Electron transport: rnfB, rnfC, rnfD, rnfG, rnfE
